Organism: Nicotiana tomentosiformis
Source: PlantRegMap

Genes with the motif in their promoter (1377):
LOC104118818, LOC104117409, LOC104090820, LOC104117891, LOC104100672, LOC104111694, LOC104096591, LOC104105575, LOC104101385, LOC104089993, LOC104100267, LOC104110102, LOC104084935, LOC104087336, TRNAA-AGC, LOC104100936, LOC104084477, LOC104095207, TRNAP-AGG, LOC104102212, LOC104115335, LOC104087688, LOC104089574, LOC104100815, LOC104105995,
LOC104085947, LOC104084475, LOC104109841, LOC104104193, LOC104109635, LOC104090012, LOC104087231, LOC104121198, LOC104098660, LOC104086227, LOC104107906, LOC104090238, LOC104105120, LOC104086863, LOC104102505, LOC104121498, LOC104108092, LOC104110131, LOC104103721, LOC104119759, LOC104096940, LOC104102565, LOC104097452, LOC104114114, LOC104099333,
LOC104110373, LOC104105962, LOC104119882, LOC104107281, LOC104099783, LOC104106293, LOC104085161, LOC104112357, LOC104107846, LOC104107130, LOC104089342, LOC104111388, LOC104100087, LOC104089970, LOC104115864, LOC104121065, LOC104115623, LOC104111751, LOC104117723, LOC104107005, LOC104109924, LOC104110599, LOC104094877, LOC104093574, LOC104090267,
LOC104094802, LOC104098056, LOC104117194, LOC104105080, LOC104115311, LOC104101896, LOC104102873, LOC104118990, LOC104101188, LOC104107355, LOC104100861, LOC104110702, LOC104097809, LOC104097384, LOC104097432, LOC104121603, LOC104095516, LOC104092234, LOC104100241, LOC104106596, LOC104095913, LOC104108602, LOC104088889, LOC104084585, LOC104093041,
LOC104088660, LOC104118727, LOC104111202, LOC104115336, LOC104092382, LOC104120565, LOC104089128, LOC104088527, LOC104115337, LOC104117170, LOC104117169, LOC104121310, LOC104100754, LOC104107096, LOC104105825, LOC104084901, LOC104089743, LOC104094183, LOC104113414, LOC104106090, LOC104107725, LOC104097727, LOC104094443, LOC104101061, LOC104102837,
LOC104101507, LOC104091147, LOC104105512, LOC104111127, LOC104103205, LOC104086381, LOC104112734, LOC104092757, LOC104108568, LOC104095350, LOC104091078, LOC104101084, LOC104106154, LOC104090701, LOC104087909, LOC104110646, LOC104121345, LOC104098734, LOC104121254, LOC104104817, LOC104104985, LOC104100617, LOC104092752, LOC104107271, LOC104106159,
LOC104114029, LOC104103955, LOC104112974, TRNAK-CUU, LOC104114068, LOC104098632, LOC104100915, LOC104095559, LOC104112640, LOC104095394, LOC104116613, LOC104093935, LOC104107691, LOC104116774, LOC104120292, LOC104106378, LOC104089540, LOC104092783, LOC104092103, LOC104091792, LOC104088117, LOC104103066, LOC104084669, LOC104093836, LOC104093135,
LOC104092175, LOC104116893, LOC104110791, LOC104118429, LOC104089965, LOC104088622, LOC104107237, LOC104084994, LOC104121692, LOC104114239, LOC104095617, LOC104114697, LOC104121596, LOC104110733, LOC104097690, LOC104097222, LOC104087760, LOC104104867, LOC104114946, LOC104092079, LOC104087767, LOC104086187, LOC104087485, LOC104106682, LOC104119420,
LOC104098763, LOC104109386, LOC104092465, TRNAK-UUU, LOC104100588, LOC104109848, LOC104085058, LOC104118843, LOC104118382, LOC104091734, LOC104092758, LOC104111916, LOC104091852, LOC104116230, LOC104115917, LOC104091371, LOC104099980, LOC104098131, LOC104097865, LOC104118270, LOC104100604, LOC104088376, LOC104089477, LOC104094447, LOC104094013,
LOC104105158, LOC104106342, LOC104117777, LOC104114038, LOC104099135, LOC104098034, LOC104099973, LOC104094536, LOC104101312, LOC104092541, LOC104096848, LOC104085789, LOC104098393, LOC104089840, LOC104110451, LOC104121022, LOC104092993, LOC104120757, LOC104104018, LOC104094796, LOC104102264, LOC104113373, LOC104117747, LOC104097049, LOC104101737,
LOC104112053, LOC104119210, LOC104094971, LOC104092764, LOC104090857, LOC104104726, LOC104090714, LOC104096760, LOC104121072, LOC104113637, LOC104094024, TRNAC-ACA, LOC104106516, LOC104117959, LOC104107065, LOC104114311, LOC104111314, LOC104101906, LOC104109072, LOC104100922, LOC104121255, LOC104119482, LOC104086438, LOC104097321, LOC104107544,
LOC104090327, LOC104117644, LOC104103040, LOC104112200, LOC104113289, LOC104085798, LOC104091129, LOC104115351, LOC104117160, LOC104107056, LOC104109167, LOC104091174, LOC104114049, LOC104089262, LOC104089686, LOC104109700, LOC104116505, LOC104104904, LOC104102319, LOC104092969, LOC104097097, TRNAA-CGC, LOC104110255, LOC104106425, LOC104109499,
LOC104092849, LOC104116643, LOC104097698, LOC104085380, LOC104100821, LOC104086143, LOC104117083, LOC104097526, LOC104107034, LOC104088518, LOC104109530, LOC104119437, LOC104118183, LOC104121188, LOC104108486, LOC104102236, LOC104097237, LOC104092531, LOC104109646, LOC104102607, LOC104094091, LOC104107992, LOC104116437, LOC104098022, LOC104109301,
LOC104105015, LOC104085868, LOC104115003, LOC104088024, LOC104097161, LOC104117279, LOC104105171, LOC104096820, LOC104115635, LOC104112315, psbC, LOC104087854, LOC104103326, LOC104092623, LOC104102672, LOC104121487, LOC104118982, LOC104104495, LOC104086778, LOC104103037, LOC104091622, LOC104102833, LOC104105407, LOC104115856, LOC104100988,
LOC104121235, LOC104096993, LOC104097001, LOC104111792, LOC104112601, LOC104089131, LOC104119164, LOC104090748, LOC104111241, LOC104093845, LOC104109251, LOC104105217, LOC104096585, LOC104091946, LOC104121123, LOC104109947, LOC104103049, LOC104116088, LOC104105074, LOC104109066, LOC104091268, LOC104095673, LOC104091330, LOC104116142, LOC104116680,
LOC104090917, LOC104104921, LOC104098692, LOC104085027, LOC104106687, LOC104105290, LOC104108645, LOC104087406, LOC104120020, LOC104119968, LOC104110648, LOC104092156, LOC104088253, LOC104106714, LOC104091449, LOC104085712, LOC104112833, LOC104090732, LOC104119692, LOC104118162, LOC104096642, LOC104116479, TRNAE-UUC, LOC104115523, LOC104120702,
LOC104087606, LOC104091874, LOC104110758, LOC104087776, LOC104089997, LOC104098694, LOC104090206, LOC104097925, LOC104101890, LOC104111897, LOC104114279, LOC104118838, LOC104110876, LOC104105588, LOC104118794, LOC104090005, LOC104115566, LOC104088445, LOC104095929, LOC104094070, LOC104109469, LOC104086884, LOC104103974, LOC104097228, LOC104100296,
LOC104098575, LOC104111271, LOC104103447, LOC104120725, LOC104095685, LOC104090124, LOC104109106, LOC104089859, LOC104102935, LOC104116829, LOC104103455, LOC104089556, LOC104117174, LOC104113491, LOC104087963, LOC104087493, LOC104116744, LOC104105476, LOC104111370, LOC104101980, LOC104090458, LOC104112265, LOC104110913, LOC104113142, LOC104111072,
LOC104102569, LOC104101773, LOC104111805, LOC104120335, LOC104105867, LOC104097571, LOC104096057, LOC104094617, LOC104113681, LOC104100484, LOC104088659, LOC104106769, LOC104093085, LOC104099152, LOC104085502, LOC104091744, LOC104096036, LOC104119403, LOC104112876, LOC104120733, LOC104114861, LOC104119097, LOC104110350, LOC104098174, LOC104106343,
LOC104101408, LOC104097143, LOC104115739, LOC104115054, LOC104094844, LOC104102810, LOC104108637, LOC104086327, LOC104087292, LOC104106733, LOC104092003, LOC104107936, LOC104097663, LOC104087241, LOC104109476, LOC104106825, LOC104118490, LOC104090221, LOC104086615, LOC104099954, LOC104093050, LOC104095405, LOC104120234, LOC104121511, LOC104108368,
LOC104092810, LOC104110647, LOC104096533, LOC104100679, LOC104108335, LOC104107348, LOC104115270, LOC104116267, LOC104104557, LOC104105654, LOC104097299, LOC104107084, LOC104109583, LOC104089496, LOC104105372, LOC104095422, LOC104089495, LOC104094935, LOC104120719, LOC104107462, LOC104092518, LOC104098494, LOC104106957, LOC104103013, LOC104100450,
LOC104094035, LOC104112516, LOC104101995, LOC104108064, LOC104119901, LOC104106426, LOC104106835, LOC104086783, LOC104088329, LOC104118281, LOC104117893, LOC104094031, LOC104117416, LOC104089329, LOC104098488, LOC104091046, LOC104110788, LOC104121629, LOC104104477, LOC104092526, LOC104092914, LOC104093206, LOC104091242, LOC104112477, LOC104088278,
LOC104119668, LOC104115142, LOC104119955, LOC104110554, LOC104111623, LOC104120409, LOC104111001, LOC104099059, LOC104091543, LOC104096829, LOC104099001, LOC104086418, LOC104101689, LOC104097874, LOC104092138, LOC104093594, LOC104105791, LOC104111221, LOC104111492, LOC104120063, LOC104103467, LOC104111114, LOC104105401, LOC104096527, LOC104096551,
LOC104090757, LOC104094438, LOC104120929, LOC104104722, LOC104097154, LOC104115027, LOC104113724, LOC104101516, LOC104097369, LOC104114496, LOC104120512, LOC104106017, LOC104102658, LOC104103852, LOC104097840, LOC104091596, LOC104118521, LOC104107802, LOC104116591, LOC104108246, LOC104107083, LOC104105841, LOC104104446, LOC104095899, LOC104092597,
LOC104101724, LOC104120520, LOC104104986, LOC104113256, LOC104094330, LOC104108216, LOC104098097, LOC104111058, LOC104119052, LOC104095258, LOC104103567, LOC104109753, LOC104101918, LOC104092912, LOC104106595, LOC104121132, LOC104106369, LOC104091788, LOC104115216, LOC104088065, LOC104086876, LOC104118726, LOC104103649, LOC104094188, LOC104106607,
LOC104095576, LOC104099686, LOC104100934, LOC104115882, LOC104096338, LOC104098856, LOC104087037, LOC104115983, LOC104105859, LOC104092091, LOC104092626, LOC104087912, LOC104119611, LOC104109849, LOC104107420, LOC104085238, LOC104094747, LOC104094513, LOC104086518, LOC104092735, LOC104095695, LOC104089893, LOC104117991, LOC104087451, LOC104112848,
LOC104112536, LOC104088238, LOC104099009, LOC104088508, LOC104119789, LOC104086175, LOC104088917, LOC104093874, LOC104097118, LOC104102107, LOC104100311, LOC104105468, LOC104110713, LOC104119973, LOC104097566, LOC104118219, LOC104118964, LOC104106624, LOC104101984, LOC104103474, LOC104086705, LOC104099749, LOC104121605, LOC104086080, LOC104087779,
LOC104092654, LOC104097862, LOC104098750, LOC104111655, LOC104096121, LOC104119928, LOC104108942, LOC104090858, LOC104116839, LOC104101457, LOC104097618, LOC104084559, LOC104102915, LOC104116929, LOC104093702, LOC104108834, LOC104100655, LOC104114371, LOC104096327, LOC104116163, LOC104097034, LOC104109336, LOC104109326, LOC104100036, LOC104113728,
LOC104095458, LOC104089581, LOC104092601, LOC104084772, LOC104114583, LOC104103675, LOC104114230, LOC104116056, LOC104113043, LOC104112769, LOC104096001, LOC104098739, LOC104117529, LOC104095880, LOC104093170, LOC104084917, LOC104091950, LOC104110370, LOC104088544, LOC104118999, LOC104087142, LOC104085377, LOC104100201, LOC104113775, LOC104106117,
LOC104116298, LOC104097147, LOC104108347, LOC104092111, LOC104091167, LOC104110035, LOC104100100, LOC104107002, LOC104119017, LOC104116218, LOC104088033, LOC104100925, LOC104086364, LOC104111870, LOC104118303, LOC104109150, LOC104086935, LOC104117597, LOC104102248, LOC104106960, LOC104100662, LOC104103751, LOC104092754, LOC104097156, LOC104119455,
LOC104086590, LOC104085681, LOC104119543, LOC104100614, LOC104098959, LOC104085683, LOC104120760, LOC104120120, LOC104099784, LOC104085121, LOC104112096, LOC104112759, LOC104090663, LOC104096800, LOC104098186, LOC104113567, LOC104109626, LOC104092755, LOC104117791, LOC104119120, LOC104107379, LOC104097501, LOC104111176, LOC104101353, LOC104101675,
LOC104099127, LOC104111926, LOC104106301, LOC104089999, LOC104096320, LOC104084890, LOC104118815, LOC104118969, LOC104106634, LOC104088048, LOC104116834, LOC104113026, LOC104117922, TRNAF-GAA, LOC104112242, LOC104091979, LOC104098327, LOC104110321, LOC104101207, LOC104097790, LOC104095667, LOC104114600, LOC104116067, LOC104114686, LOC104094497,
LOC104113348, LOC104114531, LOC104112829, LOC104117144, LOC104103746, LOC104111877, LOC104100615, LOC104098079, LOC104108377, LOC104102221, LOC104118573, LOC104119027, LOC104106655, LOC104108870, LOC104101816, LOC104115965, LOC104116189, LOC104106356, LOC104106243, LOC104093626, LOC104097587, LOC104101765, LOC104093615, LOC104088581, LOC104116632,
LOC104114215, LOC104109030, LOC104106359, LOC104120709, LOC104104263, LOC104091967, LOC104107697, LOC104121161, LOC104097733, LOC104097642, LOC104116662, LOC104105762, LOC104102185, LOC104113661, LOC104105542, LOC104100128, LOC104117117, LOC104112662, LOC104097248, LOC104112523, LOC104110559, LOC104115353, LOC104101913, LOC104118915, LOC104113867,
LOC104097129, LOC104115858, LOC104090487, LOC104093736, LOC104111824, LOC104109979, LOC104105974, LOC104101522, LOC104093817, LOC104112372, LOC104089969, LOC104112884, LOC104121388, LOC104115619, LOC104118835, LOC104100159, LOC104103750, LOC104086286, LOC104084853, LOC104085572, LOC104092298, LOC104099147, LOC104092627, LOC104100823, LOC104107535,
LOC104102179, LOC104096154, LOC104100242, LOC104107739, LOC104104937, LOC104097236, LOC104115728, LOC104088317, LOC104097512, LOC104105952, LOC104109853, LOC104100856, LOC104110958, LOC104098036, LOC104105391, LOC104092384, LOC104109773, LOC104093766, LOC104088232, LOC104115725, LOC104091076, LOC104101106, LOC104099544, LOC104108710, LOC104108464,
TRNAQ-CUG, LOC104106972, LOC104110816, LOC104104747, LOC104112150, LOC104090709, LOC104120501, LOC104109045, LOC104086202, LOC104089885, LOC104119488, LOC104096990, LOC104087091, LOC104100537, LOC104115832, LOC104098137, LOC104112987, LOC104103436, LOC104087218, LOC104111537, LOC104118712, LOC104115834, LOC104089020, LOC104118460, LOC104089220,
LOC104101295, LOC104085017, LOC104114570, LOC104102143, LOC104117575, LOC104104959, LOC104091217, LOC104100154, LOC104116221, LOC104096629, LOC104099742, LOC104116567, LOC104103982, LOC104086126, LOC104091880, LOC104117479, LOC104096507, LOC104102966, LOC104093081, LOC104113203, LOC104120767, LOC104088341, LOC104115029, LOC104114182, LOC104107434,
LOC104110560, LOC104098251, LOC104094732, LOC104097858, LOC104105148, LOC104110376, LOC104091425, LOC104091850, LOC104112961, LOC104102196, LOC104109916, LOC104108242, LOC104087663, LOC104105955, LOC104098771, LOC104118844, LOC104112340, LOC104089791, LOC104102897, LOC104101324, LOC104100520, LOC104084781, LOC104101542, LOC104087766, LOC104094428,
LOC104106520, LOC104117121, LOC104091577, LOC104112968, LOC104115617, LOC104086841, LOC104099156, LOC104109684, LOC104099971, LOC104118278, LOC104114302, LOC104112858, LOC104115069, LOC104091026, LOC104084966, LOC104110949, LOC104115687, LOC104084464, LOC104114075, LOC104096521, LOC104114271, LOC104089135, LOC104106727, LOC104112629, LOC104094650,
LOC104097978, LOC104117149, LOC104091427, LOC104095341, LOC104100115, LOC104094803, LOC104098651, LOC104095935, LOC104085323, LOC104087129, LOC104091894, LOC104099148, LOC104092453, LOC104091244, LOC104093321, LOC104084699, LOC104112666, LOC104112412, LOC104089891, LOC104096303, LOC104111539, LOC104109178, LOC104091638, LOC104084527, LOC104086506,
LOC104114762, LOC104117090, LOC104087360, LOC104116722, LOC104111462, LOC104118121, LOC104096680, LOC104110362, LOC104112205, LOC104105499, LOC104120075, LOC104085887, LOC104112461, LOC104111043, LOC104096598, LOC104111431, LOC104084762, LOC104090392, LOC104102753, LOC104096361, LOC104091091, LOC104092202, LOC104098293, LOC104104336, LOC104089323,
LOC104088489, LOC104120237, LOC104087986, LOC104109660, LOC104105559, LOC104106074, LOC104105161, LOC104094426, LOC104100196, LOC104090769, LOC104103434, LOC104100832, LOC104104799, LOC104084707, LOC104085812, LOC104097010, LOC104091722, LOC104087666, LOC104110868, LOC104119295, LOC104094676, LOC104115156, LOC104103452, LOC104101174, LOC104097120,
LOC104096446, LOC104113983, LOC104087045, LOC104120004, LOC104113977, LOC104088123, LOC104112330, LOC104084685, LOC104099357, LOC104120743, LOC104085516, LOC104095917, LOC104114426, LOC104098031, LOC104110519, LOC104109728, LOC104105771, LOC104095423, LOC104116922, LOC104117399, LOC104094269, LOC104113949, LOC104120346, LOC104121226, LOC104111403,
LOC104091250, LOC104105242, LOC104112751, LOC104088014, LOC104119214, LOC104106311, LOC104121349, LOC104116687, LOC104089844, LOC104108198, LOC104098664, LOC104111397, LOC104085860, LOC104113377, LOC104105334, LOC104105133, LOC104094787, LOC104110944, LOC104110454, LOC104120992, LOC104099149, LOC104111227, LOC104098749, LOC104093985, LOC104120609,
LOC104101987, LOC104093708, LOC104085324, LOC104099482, LOC104106833, LOC104117218, LOC104103967, LOC104101830, LOC104107137, LOC104117197, LOC104089327, LOC104096252, LOC104085553, LOC104106033, LOC104113872, LOC104095233, LOC104104982, LOC104084829, LOC104105245, LOC104087311, LOC104120693, TRNAN-GUU, LOC104094387, LOC104112594, LOC104095079,
LOC104106019, LOC104090856, LOC104114006, LOC104085136, LOC104093002, LOC104092167, LOC104085593, LOC104115508, LOC104091100, LOC104109561, LOC104087354, LOC104104204, LOC104102020, LOC104106621, LOC104108810, LOC104108643, LOC104089583, LOC104116507, LOC104120687, LOC104105523, LOC104111718, LOC104085428, LOC104113468, LOC104086906, LOC104113157,
LOC104111033, LOC104113697, LOC104108632, LOC104095836, LOC104111068, LOC104096575, LOC104094318, LOC104121381, LOC104114276, LOC104109413, LOC104092019, LOC104101723, LOC104114131, LOC104105591, LOC104095867, LOC104094730, LOC104087954, LOC104115217, LOC104091500, LOC104098640, LOC104110797, LOC104099249, LOC104089256, LOC104117790, LOC104119148,
LOC104115100, LOC104094952, LOC104097315, LOC104104622, LOC104106157, LOC104098892, LOC104106346, LOC104087158, LOC104108314, LOC104085824, LOC104098996, LOC104092356, LOC104089055, LOC104106771, LOC104095046, LOC104099298, LOC104101836, LOC104092380, LOC104096906, LOC104111396, LOC104110308, LOC104108669, LOC104086196, LOC104119471, LOC104121219,
LOC104117748, LOC104086178, LOC104118684, LOC104085589, LOC104103323, LOC104091981, LOC104090934, LOC104117902, LOC104117182, LOC104099751, LOC104097391, LOC104111949, LOC104089344, LOC104119838, LOC104087193, LOC104103705, LOC104087088, LOC104097465, LOC104096980, LOC104107835, LOC104116268, LOC104091551, LOC104105525, LOC104096534, LOC104116463,
LOC104102922, LOC104096688, LOC104101045, LOC104119213, LOC104085802, LOC104119498, LOC104110295, LOC104093735, LOC104108725, LOC104090684, LOC104120741, LOC104119086, LOC104117585, LOC104100536, LOC104108779, LOC104111424, LOC104118264, LOC104110887, LOC104095010, LOC104108656, LOC104087538, LOC104108616, LOC104086268, LOC104113416, LOC104105846,
LOC104097528, LOC104118211, LOC104111613, LOC104113847, LOC104106693, LOC104098254, LOC104106796, LOC104106089, LOC104098003, LOC104117298, LOC104092224, LOC104106172, LOC104112615, LOC104102284, LOC104086744, LOC104105259, LOC104084548, LOC104088884, LOC104108310, LOC104090793, LOC104104405, LOC104104866, LOC104119875, LOC104118336, LOC104121643,
LOC104112815, LOC104114836, LOC104107181, LOC104116042, LOC104113537, LOC104086580, LOC104106220, LOC104085696, LOC104115197, LOC104120797, LOC104085503, LOC104121490, LOC104087507, LOC104113750, LOC104110489, LOC104089806, LOC104099616, LOC104096516, LOC104110861, LOC104120539, LOC104114292, LOC104087500, LOC104099197, LOC104109414, LOC104111011,
LOC104120323, LOC104088212, LOC104106537, LOC104087892, LOC104119494, LOC104121685, LOC104104329, LOC104093815, LOC104115650, LOC104104195, LOC104104342, LOC104097368, LOC104098381, LOC104101116, LOC104089425, LOC104092589, LOC104120518, LOC104098620, LOC104087794, LOC104102652, LOC104117561, LOC104093033, LOC104103041, LOC104090059, LOC104094138,
LOC104105485, LOC104101136, LOC104121484, LOC104095146, LOC104097336, LOC104091511, LOC104109931, LOC104109463, LOC104116483, LOC104086186, LOC104120996, LOC104093008, LOC104099802, LOC104086414, LOC104089396, LOC104092753, LOC104104211, LOC104086241, LOC104117058, LOC104107194, LOC104090317, LOC104110736, LOC104088667, LOC104089611, LOC104107569,
LOC104084750, LOC104119660

Regulon: LOC104090415 targets
